Pathway: Tyrosine metabolism - Massilia forsythiae
KEGG pathway mfy00350
Organism: Massilia forsythiae (Prokaryotes > Bacteria > Betaproteobacteria > Massilia)
Derived from the reference map by orthology, which does not show that the pathway is active here.
Only part of this genome's gene assignments is listed here.
Class: Metabolism > Amino acid metabolism

Tyrosine degradation, tyrosine => homogentisate (module M00044, complete in this genome):
Step 1: L-Tyrosine <=> 3-(4-Hydroxyphenyl)pyruvate. L-Tyrosine + 2-Oxoglutarate <=> 3-(4-Hydroxyphenyl)pyruvate + L-Glutamate (R00734, EC 2.6.1.1, 2.6.1.57, 2.6.1.9). Catalysed by aspartate aminotransferase: HH212_17815; histidinol-phosphate aminotransferase: HH212_01290, HH212_08825; aromatic-amino-acid transaminase: HH212_15575.
Step 2: 3-(4-Hydroxyphenyl)pyruvate => Homogentisate. 3-(4-Hydroxyphenyl)pyruvate + Oxygen <=> Homogentisate + CO2 (R02521, EC 1.13.11.27). Catalysed by 4-hydroxyphenylpyruvate dioxygenase: hppD (HH212_21215).
Step 3: Homogentisate => 4-Maleylacetoacetate. Homogentisate + Oxygen <=> 4-Maleylacetoacetate (R02519, EC 1.13.11.5). Catalysed by homogentisate 1,2-dioxygenase: HH212_21205.
Step 4: 4-Maleylacetoacetate <=> 4-Fumarylacetoacetate (R03181, EC 5.2.1.2). Catalysed by maleylacetoacetate isomerase: maiA (HH212_15725).
Step 5: 4-Fumarylacetoacetate => Acetoacetate + Fumarate. Acetoacetate + Fumarate <=> 4-Fumarylacetoacetate + H2O (R01364, EC 3.7.1.2). Catalysed by fumarylacetoacetate (FAA) hydrolase: HH212_15720.

Further reactions:
  3-Fumarylpyruvate => Pyruvate + Fumarate. 3-Fumarylpyruvate + H2O <=> Fumarate + Pyruvate (R01085, EC 3.7.1.20). Catalysed by fumarylpyruvate hydrolase: HH212_01920.
  Succinate semialdehyde => Succinate. Succinate semialdehyde + NAD+ + H2O <=> Succinate + NADH + H+ (R00713, EC 1.2.1.16). Catalysed by succinate-semialdehyde dehydrogenase / glutarate-semialdehyde dehydrogenase: gabD (HH212_10560), HH212_18055.
  Succinate semialdehyde => Succinate. Succinate semialdehyde + NADP+ + H2O <=> Succinate + NADPH + H+ (R00714, EC 1.2.1.16, 1.2.1.79). Catalysed by succinate-semialdehyde dehydrogenase / glutarate-semialdehyde dehydrogenase: gabD, HH212_18055.
  3,4-Dihydroxyphenylethyleneglycol <=> 3,4-Dihydroxymandelaldehyde. 3,4-Dihydroxyphenylethyleneglycol + NAD+ <=> 3,4-Dihydroxymandelaldehyde + NADH + H+ (R04880, EC 1.1.1.1). Catalysed by S-(hydroxymethyl)glutathione dehydrogenase / alcohol dehydrogenase: HH212_04120, HH212_09655.

Modules complete in this genome:
  Tyrosine degradation, tyrosine => homogentisate (M00044)
